# Pard6a
Organism: Mus musculus (translated from human by orthology)
Evidence: text mining, prediction, high-throughput screens or automatic expansion of pathway diagrams; not curated as such by hand
Identifier: Q9Z101
Protein name: Partitioning defective 6 homolog alpha

Text-mined or predicted regulation:
1. Tgfa (Protransforming growth factor alpha) acts on Pard6a [Sparser; PMID 25756394]
2. Tgfb1 (Transforming growth factor beta-1 proprotein) acts on Pard6a [Sparser; PMID 25756394]
3. Tgfb3 acts on Pard6a [Sparser; PMID 25756394]
4. Tgfbi (Transforming growth factor-beta-induced protein ig-h3) acts on Pard6a [Sparser; PMID 25756394]
5. Transcription factors without a cited paper, each regulates transcription of Pard6a: Cebpa, Egr1, Ets1, Tfap2c [PAZAR, DoRothEA confidence D]; Cebpb [ENCODE-proximal]
6. Phosphorylation at Ser345 by Pard6a [REACH; PMID 31069225]; Tgfbi [Sparser; PMID 25756394]; Tgfbr1 [Sparser; PMID 25756394]; Tgfb3 [Sparser; PMID 25756394]; Tgfb1 [Sparser; PMID 25756394]; Tgfa [Sparser; PMID 25756394]